Glycolysis in Vibrio mytili

Class: Carbohydrate degradation. Proteins placed by automatic annotation (unreviewed entries).

Sub-pathway: D-glyceraldehyde 3-phosphate and glycerone phosphate from D-glucose
Step 3 of 4: 6-phosphofructokinase (EC 2.7.1.11). Genes: SU60_02795 (A0A0C3DLA1), pfkA (SU60_07470, A0A0C3HT91)
  beta-D-fructose 6-phosphate + ATP = beta-D-fructose 1,6-bisphosphate + ADP + H(+) [RHEA:16109]
Step 4 of 4: fructose-bisphosphate aldolase (EC 4.1.2.13). Genes: SU60_00415 (A0A0C3IE61)
  beta-D-fructose 1,6-bisphosphate = D-glyceraldehyde 3-phosphate + dihydroxyacetone phosphate [RHEA:14729]

Sub-pathway: D-glyceraldehyde 3-phosphate from glycerone phosphate
Step 1 of 1: triose-phosphate isomerase (EC 5.3.1.1). Genes: tpiA (SU60_18480, A0A0C3I5S9), tpiA (SU60_01960, A0A0C3IC35)
  D-glyceraldehyde 3-phosphate = dihydroxyacetone phosphate [RHEA:18585]

Sub-pathway: pyruvate from D-glyceraldehyde 3-phosphate
Step 2 of 5: phosphoglycerate kinase (EC 2.7.2.3). Genes: pgk (SU60_00410, A0A0C3HWJ3)
  (2R)-3-phosphoglycerate + ATP = (2R)-3-phospho-glyceroyl phosphate + ADP [RHEA:14801]
Step 3 of 5: phosphoglycerate mutase (2,3-diphosphoglycerate-dependent) (EC 5.4.2.11); phosphoglycerate mutase (2,3-diphosphoglycerate-independent) (EC 5.4.2.12). Genes: gpmI (SU60_07575, A0A0C3HTB5)
  (2R)-2-phosphoglycerate = (2R)-3-phosphoglycerate [RHEA:15901]
Step 5 of 5: pyruvate kinase (EC 2.7.1.40). Genes: SU60_17965 (A0A0C3DE30)
  pyruvate + ATP = phosphoenolpyruvate + ADP + H(+) [RHEA:18157]

Not placed at a step:
Other members. Genes: eno (SU60_00580, A0A0C3HWL6)
